S-adenosyl-L-methionine biosynthesis in Marinobacterium lacunae

Class: Amino-acid biosynthesis. Proteins placed by automatic annotation (unreviewed entries).

Sub-pathway: S-adenosyl-L-methionine from L-methionine
Step 1 of 1: methionine adenosyltransferase (EC 2.5.1.6). Genes: metK (ADIMK_0876, A0A081G319)
  L-methionine + ATP + H2O = S-adenosyl-L-methionine + phosphate + diphosphate [RHEA:21080]
